Galactose metabolism in Levilactobacillus namurensis DSM 19117
Subsystem of Lactobacillus namurensis DSM 19117 (Tjmoutinho/Lactobacillus), a genome-scale metabolic model of Levilactobacillus namurensis DSM 19117. It holds 14 reactions and 10 genes.
The model file names no subsystems; reactions are grouped by the subsystem or pathway that their identifiers have in BiGG, VMH, KEGG or MetaCyc, so a group may be only a fragment of its pathway.

1. UDPglucose 4-epimerase, EC 5.1.3.2
   UDP-glucose ⇌ UDP-galactose  (cytosol)
   Genes: 1423773_._3_._peg_._1000

2. UDP-D-galactopyranose furanomutase, EC 5.4.99.9
   UDP-galactose ⇌ UDP-D-galacto-1,4-furanose  (cytosol)
   Genes: 1423773_._3_._peg_._1351

3. UTP:alpha-D-galactose-1-phosphate uridylyltransferase, EC 2.7.7.10
   UTP + D-Galactose 1-phosphate ⇌ PPi + UDP-galactose  (cytosol)
   Genes: 1423773_._3_._peg_._1001

4. D-Galactose 6-phosphate ketol-isomerase, EC 5.3.1.26
   6-Phospho-D-galactose ⇌ D-Tagatose 6-phosphate  (cytosol)
   Genes: 1423773_._3_._peg_._743

5. UTP:D-Tagatose 6-phosphate 1-phosphotransferase, EC 2.7.1.11
   UTP + D-Tagatose 6-phosphate ⇌ UDP + H+ + D-Tagatose 1,6-biphosphate  (cytosol)
   Genes: 1423773_._3_._peg_._139 or 1423773_._3_._peg_._721

6. CTP:D-Tagatose 6-phosphate 1-phosphotransferase, EC 2.7.1.11
   CTP + D-Tagatose 6-phosphate ⇌ H+ + CDP + D-Tagatose 1,6-biphosphate  (cytosol)
   Genes: 1423773_._3_._peg_._139 or 1423773_._3_._peg_._721

7. ATP:D-tagatose-6-phosphate 1-phosphotransferase, EC 2.7.1.11, 2.7.1.144, 2.7.1.56
   ATP + D-Tagatose 6-phosphate ⇌ ADP + H+ + D-Tagatose 1,6-biphosphate  (cytosol)
   Genes: (1423773_._3_._peg_._139 or 1423773_._3_._peg_._721) or 1423773_._3_._peg_._999

8. ITP:D-Tagatose 6-phosphate 1-phosphotransferase, EC 2.7.1.11
   ITP + D-Tagatose 6-phosphate ⇌ H+ + IDP + D-Tagatose 1,6-biphosphate  (cytosol)
   Genes: 1423773_._3_._peg_._139 or 1423773_._3_._peg_._721

9. a-galactosidase (stachyose), EC 3.2.1.22
   H2O + Stachyose → Galactose + Melitose  (cytosol)
   Genes: 1423773_._3_._peg_._1396

10. melibiose galactohydrolase, EC 3.2.1.22
   H2O + Melibiose ⇌ D-Glucose + Galactose  (cytosol)
   Genes: 1423773_._3_._peg_._1396

11. ATP:D-galactose 1-phosphotransferase, EC 2.7.1.6
   ATP + Galactose ⇌ ADP + H+ + D-Galactose 1-phosphate  (cytosol)
   Genes: 1423773_._3_._peg_._999

12. Raffinose galactohydrolase, EC 3.2.1.22
   H2O + Melitose → Sucrose + Galactose  (cytosol)
   Genes: 1423773_._3_._peg_._1396

13. sucrose glucohydrolase, EC 3.2.1.10, 3.2.1.20, 3.2.1.48
   H2O + Sucrose → D-Glucose + D-Fructose  (cytosol)
   Genes: 1423773_._3_._peg_._2300 or 1423773_._3_._peg_._2303

14. rxn03838, EC 3.2.1.22
   H2O + Manninotriose → Galactose + Melibiose  (cytosol)
   Genes: 1423773_._3_._peg_._1396

Genes: 1423773_._3_._peg_._139, 1423773_._3_._peg_._721, 1423773_._3_._peg_._999, 1423773_._3_._peg_._1000, 1423773_._3_._peg_._2300, 1423773_._3_._peg_._2303, 1423773_._3_._peg_._1351, 1423773_._3_._peg_._743, 1423773_._3_._peg_._1396, 1423773_._3_._peg_._1001